Phosphate and sulfur in Micromonospora echinospora DSM 43816
Subsystem of EMBL GEMs Micromonospora echinospora DSM 43816, a genome-scale metabolic model of Micromonospora echinospora DSM 43816. It holds 7 reactions and 1 gene.
The model file names no subsystems; reactions are grouped by the subsystem or pathway that their identifiers have in BiGG, VMH, KEGG or MetaCyc, so a group may be only a fragment of its pathway.

1. FMN dependent monooxygenase  ethanesulfonate
   O2 + Ethanesulfonate + Flavin mononucleotide reduced => Acetaldehyde + FMN + H+ + H2O + Sulfite  (cytosol)
   Genes: WP_088982218.1

2. FmnRD dependent monooxygenase  methanesulfonate
   Methanesulfonate + O2 + Flavin mononucleotide reduced => Formaldehyde + FMN + H+ + H2O + Sulfite  (cytosol)
   Genes: WP_088982218.1

3. FMN dependent monooxygenase  butanesulfonate
   O2 + Butanesulfonate + Flavin mononucleotide reduced => Butanal + FMN + H+ + H2O + Sulfite  (cytosol)
   Genes: WP_088982218.1

4. FMN dependent monooxygenase  hexanesulfonate
   O2 + Flavin mononucleotide reduced + Hexanesulfonate => FMN + H+ + H2O + Sulfite + Hexanal  (cytosol)
   Genes: WP_088982218.1

5. FMN dependent monooxygenase  taurine
   O2 + Taurine + Flavin mononucleotide reduced => FMN + H+ + H2O + Sulfite + Aminoacetaldehyde  (cytosol)
   Genes: WP_088982218.1

6. FMN dependent monooxygenase  sulfoacetate
   O2 + Flavin mononucleotide reduced + Sulfoacetate => FMN + Glyoxylate + H+ + H2O + Sulfite  (cytosol)
   Genes: WP_088982218.1

7. FMN dependent monooxygenase  isethionate
   O2 + Flavin mononucleotide reduced + Isethionate => FMN + Glycolaldehyde + H+ + H2O + Sulfite  (cytosol)
   Genes: WP_088982218.1